Longevity regulating pathway - multiple species - Crocuta crocuta (spotted hyena)
KEGG pathway ccru04213
Organism: Crocuta crocuta (spotted hyena) (Eukaryotes > Animals > Mammals > Carnivora)
Genes are placed on KEGG's reference pathway by orthology. The organism may not use every step.
Only part of this genome's gene assignments is listed here.
Class: Organismal Systems > Aging

[Interactions and regulation (reference wiring, genes placed by orthology)]
- INS activates INSR.
- INSR activates IRS1/IRS4/144227215 [IRS3].
- IRS1/IRS4/144227215 [IRS3] activates PIK3CB group (PIK3CB, PIK3CD, PIK3CA, PIK3R3, PIK3R1, PIK3R2).
- PIK3CB group activates Phosphatidylinositol-3,4,5-trisphosphate.
- Phosphatidylinositol-3,4,5-trisphosphate activates AKT3/AKT2/AKT1.
- AKT3/AKT2/AKT1 activates ADCY1 group (ADCY1, ADCY2, ADCY3, ADCY4, ADCY5, ADCY6, ADCY7, ADCY8, ADCY9).
- AKT3/AKT2/AKT1 inhibits FOXO1/FOXO3 by phosphorylation.
- AKT3/AKT2/AKT1 activates MTOR/AKT1S1 by phosphorylation.
- AKT3/AKT2/AKT1 indirectly activates PRKAA2 group (PRKAA2, PRKAA1, PRKAB1, PRKAB2, PRKAG3, PRKAG1, PRKAG2).
- ADCY1 group activates 3',5'-Cyclic AMP.
- 3',5'-Cyclic AMP activates PRKACA/PRKACB.
- PRKACA/PRKACB inhibits FOXO1/FOXO3 by phosphorylation.
- FOXO1/FOXO3 induces expression of SOD2, CAT and ATG5.
- PRKAA2 group inhibits MTOR/AKT1S1.
- MTOR/AKT1S1 activates RPS6KB1/RPS6KB2 by phosphorylation.
- IGF1 activates IGF1R.
- IGF1R activates HRAS/KRAS/NRAS.
- HRAS/KRAS/NRAS activates PIK3CB group.
- INS/IGF1 activates IGF1R.
- IGF1R activates IRS1 and PIK3CB group.
- IRS1 activates PIK3CB group.
- AKT3/AKT2/AKT1 inhibits FOXO3 by phosphorylation.
- AKT3/AKT2/AKT1 activates MTOR by phosphorylation.
- FOXO3 induces expression of SOD2/SOD1 and HSPA8/CRYAB.
- MTOR activates RPS6KB1/RPS6KB2 by phosphorylation.
- PRKAA2 group inhibits MTOR.
- INSR activates IRS1 and PIK3CB/PIK3CD/PIK3CA.
- IRS1 activates PIK3CB/PIK3CD/PIK3CA.
- PIK3CB/PIK3CD/PIK3CA activates Phosphatidylinositol-3,4,5-trisphosphate.
- RPS6KB1/RPS6KB2 inhibits FOXA2.
- FOXA2 induces expression of SOD2 and CAT.
- FOXO3 induces expression of SOD2 and CAT.

[Genes]
- PIK3CB (144225483): phosphatidylinositol-4,5-bisphosphate 3-kinase catalytic subunit alpha/beta/delta [K00922; EC 2.7.1.153]
- PIK3CD (144231399): phosphatidylinositol-4,5-bisphosphate 3-kinase catalytic subunit alpha/beta/delta [K00922; EC 2.7.1.153]
- PIK3CA (144236923): phosphatidylinositol-4,5-bisphosphate 3-kinase catalytic subunit alpha/beta/delta [K00922; EC 2.7.1.153]
- PIK3R3 (144221580): phosphoinositide-3-kinase regulatory subunit alpha/beta/delta [K02649]
- PIK3R1 (144239466): phosphoinositide-3-kinase regulatory subunit alpha/beta/delta [K02649]
- PIK3R2 (144242202): phosphoinositide-3-kinase regulatory subunit alpha/beta/delta [K02649]
- HRAS (144239339): GTPase HRas [K02833]
- HSPA8 (144230723): heat shock cognate 71 kDa protein [K03283]
- CLPB (144230029): ATP-dependent Clp protease ATP-binding subunit ClpB [K03695]
- CAT (144242520): catalase [K03781; EC 1.11.1.6]
- PRKACA (144232647): protein kinase A [K04345; EC 2.7.11.11]
- PRKACB (144237388): protein kinase A [K04345; EC 2.7.11.11]
- AKT3 (144229726): RAC serine/threonine-protein kinase [K04456; EC 2.7.11.1]
- AKT2 (144239761): RAC serine/threonine-protein kinase [K04456; EC 2.7.11.1]
- AKT1 (144241842): RAC serine/threonine-protein kinase [K04456; EC 2.7.11.1]
- INS (144223279): insulin [K04526]
- INSR (144216372): insulin receptor [K04527; EC 2.7.10.1]
- SOD2 (144224234): superoxide dismutase, Fe-Mn family [K04564; EC 1.15.1.1]
- SOD1 (144228390): superoxide dismutase, Cu-Zn family [K04565; EC 1.15.1.1]
- RPS6KB1 (144216295): ribosomal protein S6 kinase beta [K04688; EC 2.7.11.1]
- RPS6KB2 (144237705): ribosomal protein S6 kinase beta [K04688; EC 2.7.11.1]
- IGF1R (144230199): insulin-like growth factor 1 receptor [K05087; EC 2.7.10.1]
- IGF1 (144238373): insulin-like growth factor 1 [K05459]
- HDAC1 (144231130): histone deacetylase 1/2 [K06067; EC 3.5.1.98]
- HDAC2 (144244701): histone deacetylase 1/2 [K06067; EC 3.5.1.98]
- PRKAA2 (144228845): 5'-AMP-activated protein kinase, catalytic alpha subunit [K07198; EC 2.7.11.31]
- PRKAA1 (144231065): 5'-AMP-activated protein kinase, catalytic alpha subunit [K07198; EC 2.7.11.31]
- PRKAB1 (144233189): 5'-AMP-activated protein kinase, regulatory beta subunit [K07199]
- PRKAB2 (144236832): 5'-AMP-activated protein kinase, regulatory beta subunit [K07199]
- PRKAG3 (144218629): 5'-AMP-activated protein kinase, regulatory gamma subunit [K07200]
- PRKAG1 (144222724): 5'-AMP-activated protein kinase, regulatory gamma subunit [K07200]
- PRKAG2 (144229527): 5'-AMP-activated protein kinase, regulatory gamma subunit [K07200]
- FOXO1 (144222110): forkhead box protein O1 [K07201]
- MTOR (144231382): serine/threonine-protein kinase mTOR [K07203; EC 2.7.11.1]
- KRAS (144240285): GTPase KRas [K07827]
- NRAS (144233955): GTPase NRas [K07828]
- FOXA2 (144220073): forkhead box protein A2, hepatocyte nuclear factor 3-beta [K08035]
- ADCY1 (144232996): adenylate cyclase 1 [K08041; EC 4.6.1.1]
- ADCY2 (144219446): adenylate cyclase 2 [K08042; EC 4.6.1.1]
- ADCY3 (144239861): adenylate cyclase 3 [K08043; EC 4.6.1.1]
- ADCY4 (144236771): adenylate cyclase 4 [K08044; EC 4.6.1.1]
- ADCY5 (144234334): adenylate cyclase 5 [K08045; EC 4.6.1.1]
- ADCY6 (144222713): adenylate cyclase 6 [K08046; EC 4.6.1.1]
- ADCY7 (144220895): adenylate cyclase 7 [K08047; EC 4.6.1.1]
- ADCY8 (144219891): adenylate cyclase 8 [K08048; EC 4.6.1.1]
- ADCY9 (144230301): adenylate cyclase 9 [K08049; EC 4.6.1.1]
- ATG5 (144244653): autophagy-related protein 5 [K08339]
- FOXO3 (144244603): forkhead box protein O3 [K09408]
- CRYAB (144245105): crystallin, alpha B [K09542]
- IRS1 (144218611): insulin receptor substrate 1 [K16172]
- AKT1S1 (144217596): proline-rich AKT1 substrate 1 [K16184]
- 144227215: insulin receptor substrate 3 [K17445]
- IRS4 (144239537): insulin receptor substrate 4 [K17446]
